Protoporphyrin-IX biosynthesis in Mycobacterium novum

Class: Porphyrin-containing compound metabolism. Proteins placed by automatic annotation (unreviewed entries).

Sub-pathway: 5-aminolevulinate from L-glutamyl-tRNA(Glu)
Step 1 of 2: glutamyl-tRNA reductase (EC 1.2.1.70). Genes: hemA (MNVM_13190, A0A7I7JLG0)
  (S)-4-amino-5-oxopentanoate + tRNA(Glu) + NADP(+) = L-glutamyl-tRNA(Glu) + NADPH + H(+) [RHEA:12344]
Step 2 of 2: glutamate-1-semialdehyde 2,1-aminomutase (EC 5.4.3.8). Genes: hemL (MNVM_13010, A0A7I7JKE0)
  (S)-4-amino-5-oxopentanoate = 5-aminolevulinate [RHEA:14265]

Sub-pathway: coproporphyrinogen-III from 5-aminolevulinate
Step 1 of 4: porphobilinogen synthase (EC 4.2.1.24). Genes: hemB (MNVM_13160, A0A7I7JK07)
  2 5-aminolevulinate = porphobilinogen + 2 H2O + H(+) [RHEA:24064]
Step 4 of 4: uroporphyrinogen decarboxylase (EC 4.1.1.37). Genes: hemE (MNVM_36240, A0A7I7JS11)
  uroporphyrinogen III + 4 H(+) = coproporphyrinogen III + 4 CO2 [RHEA:19865]
